Photosynthesis > photophosphorylation > photosystem II > photosynthetic acclimation > regulatory phosphorylation > phosphatase (PPH1/TAP38)
Magnolia biondii, MapMan bin assignment (PLAZA 5.0)

Identifier: 1.1.1.5.1.3
Parent bin: Photosynthesis > photophosphorylation > photosystem II > photosynthetic acclimation > regulatory phosphorylation

Genes assigned to this bin (1):
- MBI07_g12801_MAGBIO
